# Protein biosynthesis > translation initiation > Pre-Initiation Complex (PIC) module > eIF2 Met-tRNA binding factor activity > eIF2 Met-tRNA binding factor complex > component eIF2-gamma

Organism: Quercus lobata
Source: MapMan bin assignment (PLAZA 5.0)

Genes assigned to this bin (1):
- LOC115994956 (eukaryotic translation initiation factor 2 subunit gamma-like)

Identifier: 17.4.1.2.1.3
Parent bin: Protein biosynthesis > translation initiation > Pre-Initiation Complex (PIC) module > eIF2 Met-tRNA binding factor activity > eIF2 Met-tRNA binding factor complex
